TCA cycle in Methylosarcina lacus LW14
Subsystem of EMBL GEMs Methylosarcina lacus LW14, a genome-scale metabolic model of Methylosarcina lacus LW14. It holds 3 reactions and 4 genes.
The model file names no subsystems; reactions are grouped by the subsystem or pathway that their identifiers have in BiGG, VMH, KEGG or MetaCyc, so a group may be only a fragment of its pathway.

1. Pyruvate carboxylase, EC 6.4.1.1
   ATP + Bicarbonate + Pyruvate => ADP + H+ + Oxaloacetate + Phosphate  (cytosol)
   Genes: WP_024299162.1

2. Pyruvate dehydrogenase (dihydrolipoamide dehydrogenase) reversible, EC 1.8.1.4
   NAD+ + Dihydrolipoamide => H+ + NADH + Lipoamide  (cytosol)
   Genes: WP_024297122.1 or WP_024297775.1

3. Oxoglutarate dehydrogenase (lipoamide), EC 1.2.4.2
   2-Oxoglutarate + H+ + Lipoamide <=> CO2 + S Succinyldihydrolipoamide  (cytosol)
   Genes: WP_024297120.1

Genes: WP_024297120.1, WP_024299162.1, WP_024297122.1, WP_024297775.1